7,8-dihydroneopterin triphosphate biosynthesis in Psychroflexus aurantiacus

Class: Cofactor biosynthesis. Proteins placed by automatic annotation (unreviewed entries).

Sub-pathway: 7,8-dihydroneopterin triphosphate from GTP
Step 1 of 1: GTP cyclohydrolase I (EC 3.5.4.16). Genes: folE (G3567_08750, A0A6B3R0X6), folE (G3567_12435, A0A6B3R4I9)
  GTP + H2O = 7,8-dihydroneopterin 3'-triphosphate + formate + H(+) [RHEA:17473]
